L-phenylalanine biosynthesis in Solanum tuberosum

Class: Amino-acid biosynthesis. Proteins placed by automatic annotation (unreviewed entries).

Sub-pathway: L-phenylalanine from L-arogenate
Step 1 of 1: arogenate dehydratase (EC 4.2.1.91). Genes: LOC102599370 (M1AAG0), LOC102602486 (M1CDP5), PGSC0003DMG400026536 (M1CIQ0)
  L-arogenate + H(+) = L-phenylalanine + CO2 + H2O [RHEA:12536]

Sub-pathway: phenylpyruvate from prephenate
Step 1 of 1: prephenate dehydratase (EC 4.2.1.51); arogenate dehydratase (EC 4.2.1.91). Genes: LOC102599157 (M1BD46), LOC102602486 (M1CDP7)
  prephenate + H(+) = 3-phenylpyruvate + CO2 + H2O [RHEA:21648]
  L-arogenate + H(+) = L-phenylalanine + CO2 + H2O [RHEA:12536]
